Starch and sucrose metabolism in unclassified Prevotella (metagenomic species pangenome msp_0918)
Subsystem of Gut microbiome atlas model msp_0918, a genome-scale metabolic model of unclassified Prevotella (metagenomic species pangenome msp_0918). It holds 18 reactions.
The model file names no subsystems; reactions are grouped by the subsystem or pathway that their identifiers have in BiGG, VMH, KEGG or MetaCyc, so a group may be only a fragment of its pathway.

1. beta-D-Glucoside glucohydrolase (rxn00020), EC 3.2.1.21
   H2O + CELB -> 2 beta-D-Glucose  (cytosol)

2. 1,4-beta-D-Glucan glucohydrolase (rxn00222), EC 3.2.1.74, 3.2.1.21
   H2O + CELB -> 2 D-Glucose  (cytosol)

3. Amylomaltase (maltotriose) (rxn08126), EC 2.4.1.25
   Maltose + Amylotriose <-> D-Glucose + Maltotetraose  (cytosol)

4. Amylomaltase (maltotetraose) (rxn08127), EC 2.4.1.25
   Maltose + Maltotetraose <-> D-Glucose + Maltopentaose  (cytosol)

5. Amylomaltase (maltopentaose) (rxn08128), EC 2.4.1.25
   Maltose + Maltopentaose <-> D-Glucose + Maltohexaose  (cytosol)

6. beta-D-Glucose 1-phosphate 1,6-phosphomutase (rxn01967), EC 5.4.2.6
   beta-D-Glucose 1-phosphate <-> beta-D-Glucose 6-phosphate  (cytosol)

7. Protein-N(pai)-phosphohistidine:sugar N(pai)-phosphotransferase (rxn05899), EC 2.7.1.69
   H+ + Sucrose + Protein N-pros-phosphohistidine -> 6-Phosphosucrose + Protein histidine  (cytosol)

8. Dextrin 6-alpha-D-glucanohydrolase (rxn06094), EC 3.2.1.33
   H2O + Starch -> D-Glucose + Amylose  (cytosol)

9. 1,4-alpha-D-Glucan:orthophosphate alpha-D-glucosyltransferase (rxn06096), EC 2.4.1.1
   Phosphate + H+ + Starch <-> Glucose-1-phosphate + Amylose  (cytosol)

10. ATP:alpha-D-glucose-1-phosphate adenyltransferase (rxn00695), EC 2.7.7.27
   ATP + Glucose-1-phosphate <-> PPi + ADPglucose  (cytosol)

11. CTP:D-glucose-1-phosphate cytidylyltransferase (rxn00702), EC 2.7.7.33
   CTP + Glucose-1-phosphate <-> PPi + CDP-glucose  (cytosol)

12. Cyclomaltodextrin dextrin-hydrolase (decyclizing) (rxn06316), EC 3.2.1.54
   H2O + Cyclomaltodextrin -> Maltodextrin  (cytosol)

13. D-Glucoside glucohydrolase (rxn06403), EC 3.2.1.21
   H2O + D-Glucoside -> D-Glucose + ROH  (cytosol)

14. rxn11965, EC 2.7.1.69
   H+ + TRHL + Protein N-pros-phosphohistidine -> Trehalose 6-phosphate + Protein histidine  (cytosol)

15. alpha,alpha-Trehalose-6-phosphate phosphoglucohydrolase (rxn00606), EC 3.2.1.122, 3.2.1.93
   H2O + Trehalose 6-phosphate -> D-Glucose + D-glucose-6-phosphate  (cytosol)

16. 1,4-alpha-D-Glucan maltohydrolase (rxn06097), EC 3.2.1.2
   Starch -> 4 D-Glucose + Maltose  (cytosol)

17. alpha-D-Glucoside glucohydrolase (rxn00022), EC 3.2.1.20
   H2O + Maltose -> 2 D-Glucose  (cytosol)

18. Protein-N(pai)-phosphohistidine:sugar N(pai)-phosphotransferase (rxn06592), EC 2.7.1.69
   H+ + Maltose + Protein N-pros-phosphohistidine -> maltose-6-phosphate + Protein histidine  (cytosol)